One subsystem of EMBL GEMs Jannaschia faecimaris DSM 100420, a genome-scale metabolic model of Jannaschia faecimaris DSM 100420: 5 reactions and 2 genes.
The model file names no subsystems; reactions are grouped by the subsystem or pathway that their identifiers have in BiGG, VMH, KEGG or MetaCyc, so a group may be only a fragment of its pathway.

1. 6-phospho-beta-galactosidase
   H2O + Lactose-6-phosphate => D-Glucose + D-Galactose 6-phosphate  (cytosol)
   Genes: WP_092647266.1

2. Galactose-6-phosphate isomerase
   D-Galactose 6-phosphate <=> D-Tagatose 6-phosphate  (cytosol)

3. Raffinose galactohydrolase, EC 3.2.1.22
   H2O + Raffinose => D-Galactose + Sucrose  (cytosol)
   Genes: WP_092643154.1

4. Beta-glucuronidase (tryptophanyl)
   H2O + Tryptophanyl-beta-D-glucuronide => D-Glucuronate + H+ + L-Tryptophan  (cytosol)

5. Glucuronosyltransferase (tryptophanyl)
   L-Tryptophan + UDP-D-glucuronate <=> UDP + Tryptophanyl-beta-D-glucuronide  (cytosol)

Genes: WP_092647266.1, WP_092643154.1

Subsystem: Galactose metabolism